Fatty acid beta-oxidation in Reyranella soli

Class: Lipid metabolism. Proteins placed by automatic annotation (unreviewed entries).

Member: 3-hydroxyacyl-CoA dehydrogenase (EC 1.1.1.35). Genes: RSO01_04430 (A0A512N2R1), fadB_1 (RSO01_13840, A0A512N5H9)
  a (3S)-3-hydroxyacyl-CoA + NAD(+) = a 3-oxoacyl-CoA + NADH + H(+) [RHEA:22432]
Other members. Genes: RSO01_46450 (A0A512NEV4)
